Organism: Eutrema salsugineum
Source: EsalsugineumCyc enzyme list, placed on PMN pathways by enzyme name (computationally predicted pathway/genome database)

Reactions in order:
1. prenyl diphosphate + an adenosine37 in tRNA => N6-(3-methylbut-2-en-1-yl)-adenosine37 in tRNA + diphosphate (EC 2.5.1.75)
   enzyme: tRNA dimethylallyltransferase, encoded by THHALV10013462M.G, THHALV10016598M.G
2. N6-(3-methylbut-2-en-1-yl)-adenosine37 in tRNA + dioxygen + a reduced two electron carrier => cis-hydroxy-prenyl-tRNA + H2O + an oxidized electron carrier
   no enzyme is linked to this step in the database
3. cis-hydroxy-prenyl-tRNA => cis-zeatin riboside monophosphate
   no enzyme is linked to this step in the database
4. cis-zeatin riboside monophosphate + H2O => cis-zeatin riboside + phosphate
   no enzyme is linked to this step in the database
5. cis-zeatin riboside + H2O => D-ribofuranose + cis-zeatin
   no enzyme is linked to this step in the database

Genes (2): THHALV10013462M.G, THHALV10016598M.G

This is the pathway cis-zeatin biosynthesis

Identifier: PWY-2781
Synonyms: cis-cytokinins biosynthesis; tRNA-dependent cytokinin biosynthesis
Pathway class: Cytokinin Biosynthesis
Linked pathways: cis-zeatin -> cytokinin-O-glucosides biosynthesis; prenyl diphosphate -> mevalonate pathway I
Evidence in the reference record: experimental
References: PMID 14726522, 11999372

Summary (from the reference record of this pathway):
General Information: cytokinins have profound physiological roles in plants, e.g. promotion of cell division, release of lateral buds from apical dominance, and delay of senescence. The biological activity of cytokinins have long been studied. However, the uncertainty persists as to how different classes of cytokinins play different roles in plant development. The main form of cytokinin in plant cytoplasmic prenylated-tRNAs is cis-zeatin. Although cis-zeatins can sometimes be found in plants in the tRNA-free form [PMID 12228609], and even be the predominant form of cytokinins in the species Cicer arietinum [PMID 9701607], the physiological relevance of cis-hydroxylated cytokinins remains unclear. Indeed, in plants, it has been shown that cis-cytokinins have only low activity. The most biologically-relevant cytokinins have a trans-hydroxylated N6 side-chain. With the uncovered existence of a zeatin cis-trans isomerase [PMID 12231873] came the postulate that cis-type cytokinins could contribute to the synthesis of trans-type cytokinins. This possibility is however thought to be improbable [PMID 14726522]. In Arabidopsis thaliana the trans-type cytokinins are synthesized in plastids from DMAPP precursors originating from the plastidic methylerythritol (MEP) pathway (see trans-zeatin biosynthesis), conversely the cis-type cytokinins are synthesized through prenylation of tRNA molecules in the cytosol using DMAPP precursors originating from the cytosolic mevalonate (MVA) pathway. Key Notes on the Enzymes: so far only one enzyme has been characterized for the tRNA-dependent cytokinin biosynthesis in Arabidopsis. The tRNA isopentenyltransferase activity of the enzyme encoded by IPT2 was demonstrated by heterologous expression of the gene in yeast [PMID 11999372]. To date no enzyme able to catalyze the stereo-specific hydroxylation of the isoprene side chain has been found and it is not known whether this hydroxylation step occurs after pentenylation of the tRNA adenine using DMAPP as a substrate or whether an hydroxylated analogue of DMAPP could give cis-zeatin-tRNA directly [PMID 11999372].
